EMBL GEMs Chryseobacterium halperniae LMG 24401: Purine and Pyrimidine Biosynthesis
Organism: Chryseobacterium halperniae LMG 24401
23 reactions and 18 genes.
The model file names no subsystems; reactions are grouped by the subsystem or pathway that their identifiers have in BiGG, VMH, KEGG or MetaCyc, so a group may be only a fragment of its pathway.

1. Aspartate carbamoyltransferase, EC 2.1.3.2
   L-Aspartate + Carbamoyl phosphate → N-Carbamoyl-L-aspartate + H+ + Phosphate  (cytosol)
   Genes: WP_034967344.1

2. Dihydroorotase, EC 3.5.2.3
   (S)-Dihydroorotate + H2O ⇌ N-Carbamoyl-L-aspartate + H+  (cytosol)
   Genes: WP_034976594.1

3. CTP synthase (glutamine), EC 6.3.4.2
   ATP + L-Glutamine + H2O + UTP → ADP + CTP + L-Glutamate + 2 H+ + Phosphate  (cytosol)
   Genes: WP_034975724.1

4. Dihydoorotic acid dehydrogenase (quinone8)
   (S)-Dihydroorotate + Ubiquinone-8 → Orotate + Ubiquinol-8  (cytosol)
   Genes: WP_034973663.1

5. Orotate phosphoribosyltransferase, EC 2.4.2.10
   Orotidine 5'-phosphate + Diphosphate ⇌ Orotate + 5-Phospho-alpha-D-ribose 1-diphosphate  (cytosol)
   Genes: WP_034975414.1

6. Glutamine phosphoribosyldiphosphate amidotransferase, EC 2.4.2.14
   L-Glutamine + H2O + 5-Phospho-alpha-D-ribose 1-diphosphate → L-Glutamate + Diphosphate + 5-Phospho-beta-D-ribosylamine  (cytosol)
   Genes: WP_034974492.1

7. Phosphoribosylglycinamide synthase, EC 6.3.4.13
   ATP + Glycine + 5-Phospho-beta-D-ribosylamine ⇌ ADP + N1-(5-Phospho-D-ribosyl)glycinamide + H+ + Phosphate  (cytosol)
   Genes: WP_034975185.1

8. Phosphoribosylglycinamide formyltransferase, EC 2.1.2.2
   10-Formyltetrahydrofolate + N1-(5-Phospho-D-ribosyl)glycinamide ⇌ N2-Formyl-N1-(5-phospho-D-ribosyl)glycinamide + H+ + 5,6,7,8-Tetrahydrofolate  (cytosol)
   Genes: WP_034978473.1

9. Phosphoribosylformylglycinamidine synthase, EC 6.3.5.3
   ATP + N2-Formyl-N1-(5-phospho-D-ribosyl)glycinamide + L-Glutamine + H2O → ADP + 2-(Formamido)-N1-(5-phospho-D-ribosyl)acetamidine + L-Glutamate + H+ + Phosphate  (cytosol)
   Genes: WP_086045765.1

10. Phosphoribosylaminoimidazole synthase, EC 6.3.3.1
   ATP + 2-(Formamido)-N1-(5-phospho-D-ribosyl)acetamidine → ADP + 5-amino-1-(5-phospho-D-ribosyl)imidazole + 2 H+ + Phosphate  (cytosol)
   Genes: WP_034965419.1

11. Phosphoribosylaminoimidazolecarboxamide formyltransferase, EC 2.1.2.3
   10-Formyltetrahydrofolate + 5-Amino-1-(5-Phospho-D-ribosyl)imidazole-4-carboxamide ⇌ 5-Formamido-1-(5-phospho-D-ribosyl)imidazole-4-carboxamide + 5,6,7,8-Tetrahydrofolate  (cytosol)
   Genes: WP_034978476.1

12. IMP cyclohydrolase, EC 3.5.4.10
   H2O + IMP ⇌ 5-Formamido-1-(5-phospho-D-ribosyl)imidazole-4-carboxamide  (cytosol)
   Genes: WP_034978476.1

13. Dihydroorotic acid (menaquinone-8)
   (S)-Dihydroorotate + Menaquinone 8 → Menaquinol 8 + Orotate  (cytosol)
   Genes: WP_034973663.1

14. Orotidine-5'-phosphate decarboxylase, EC 4.1.1.23
   H+ + Orotidine 5'-phosphate → CO2 + UMP  (cytosol)
   Genes: WP_034975414.1

15. Phosphoribosylaminoimidazolesuccinocarboxamide synthase, EC 6.3.2.6
   5-amino-1-(5-phospho-D-ribosyl)imidazole-4-carboxylate + L-Aspartate + ATP → (S)-2-[5-Amino-1-(5-phospho-D-ribosyl)imidazole-4-carboxamido]succinate + ADP + H+ + Phosphate  (cytosol)
   Genes: WP_034974855.1

16. Adenylosuccinate lyase, EC 4.3.2.2
   (S)-2-[5-Amino-1-(5-phospho-D-ribosyl)imidazole-4-carboxamido]succinate ⇌ 5-Amino-1-(5-Phospho-D-ribosyl)imidazole-4-carboxamide + Fumarate  (cytosol)
   Genes: WP_034974769.1

17. Adenylsuccinate lyase, EC 4.3.2.2
   N6-(1,2-Dicarboxyethyl)-AMP ⇌ AMP + Fumarate  (cytosol)
   Genes: WP_034974769.1

18. Adenylosuccinate synthase, EC 6.3.4.4
   L-Aspartate + GTP + IMP → N6-(1,2-Dicarboxyethyl)-AMP + GDP + 2 H+ + Phosphate  (cytosol)
   Genes: WP_034972777.1

19. Guanylate kinase  GMPdATP, EC 2.7.4.8
   DATP + GMP ⇌ DADP + GDP  (cytosol)
   Genes: WP_034972885.1

20. GMP reductase, EC 1.7.1.7
   GMP + 2 H+ + NADPH → IMP + NADP+ + Ammonium  (cytosol)
   Genes: WP_034973613.1

21. IMP dehydrogenase, EC 1.1.1.205
   H2O + IMP + NAD+ → H+ + NADH + Xanthosine 5'-phosphate  (cytosol)
   Genes: WP_034974075.1

22. GMP synthase, EC 6.3.5.2
   ATP + Ammonium + Xanthosine 5'-phosphate → AMP + GMP + 2 H+ + Diphosphate  (cytosol)
   Genes: WP_034975181.1

23. GMP synthase, EC 6.3.5.2
   ATP + L-Glutamine + H2O + Xanthosine 5'-phosphate → AMP + L-Glutamate + GMP + 2 H+ + Diphosphate  (cytosol)
   Genes: WP_034975181.1